# DNA replication - Glaciimonas sp. PAMC28666
KEGG pathway glc03030
Organism: Glaciimonas sp. PAMC28666 (Prokaryotes > Bacteria > Betaproteobacteria > Glaciimonas)
Projected from a reference pathway through KEGG orthologs, so not all of it need apply to this organism.
Class: Genetic Information Processing > Replication and repair

Genes
- dnaQ (JQN73_02770): DNA polymerase III subunit epsilon [K02342; EC 2.7.7.7]
- JQN73_20050: 3'-5' exonuclease [K02342; EC 2.7.7.7]
- dnaE (JQN73_04860): DNA polymerase III subunit alpha [K02337; EC 2.7.7.7]
- JQN73_03335: DNA polymerase III subunit gamma/tau [K02343; EC 2.7.7.7]
- JQN73_00910: DNA polymerase III subunit delta' [K02341; EC 2.7.7.7]
- JQN73_10750: DNA polymerase III subunit delta [K02340; EC 2.7.7.7]
- JQN73_05040: DNA polymerase III subunit chi [K02339; EC 2.7.7.7]
- JQN73_08365: DNA polymerase III subunit beta [K02338; EC 2.7.7.7]
- JQN73_19185: replicative DNA helicase [K02314; EC 5.6.2.3]
- JQN73_04930: DNA primase [K02316; EC 2.7.7.101]
- ssb (JQN73_10365): single-stranded DNA-binding protein [K03111]
- rnhA (JQN73_02775): ribonuclease HI [K03469; EC 3.1.26.4]
- JQN73_16405: ribonuclease HI [K03469; EC 3.1.26.4]
- rnhB (JQN73_17985): ribonuclease HII [K03470; EC 3.1.26.4]
- polA (JQN73_11970): DNA polymerase I [K02335; EC 2.7.7.7]
- ligA (JQN73_17865): NAD-dependent DNA ligase LigA [K01972; EC 6.5.1.2]
